Organism: Ananas comosus
Source: MapMan bin assignment (PLAZA 5.0)

Genes assigned to this bin (2):
- LOC109719111 (photosystem II repair protein PSB27-H1, chloroplastic)
- Aco009153

MapMan bin: Photosynthesis > photophosphorylation > photosystem II > assembly > regulatory protein (Psb27)
Identifier: 1.1.1.3.8
Parent bin: Photosynthesis > photophosphorylation > photosystem II > assembly
